Organism: Marchantia polymorpha
Source: MapMan bin assignment (MapMan store resource 538)

Genes assigned to this bin (1):
- mapoly0016s0130

MapMan bin: Cytoskeleton organisation > microtubular network > microtubule Tubulin heterodimer formation > Augmin gamma-Tubulin Ring Complex recruiting complex > component AUG5
Identifier: 20.1.2.2.5
Parent bin: Cytoskeleton organisation > microtubular network > microtubule Tubulin heterodimer formation > Augmin gamma-Tubulin Ring Complex recruiting complex
